# F511_40594 targets

Organism: Dorcoceras hygrometricum
Source: PlantRegMap
Method: promoter scan with the factor's binding motif, no further support

Genes with the motif in their promoter (355):
F511_03908 F511_21820 F511_38296 F511_37944 F511_23164 F511_11346 F511_04176 F511_27946 F511_22886 F511_02522 F511_24609 F511_00620 F511_13297 F511_19710 F511_11048 F511_11691 F511_34868 F511_16043 F511_22661 F511_30798 F511_10930 F511_10281 F511_27925 F511_39637 F511_30303
F511_40465 F511_09164 F511_40300 F511_03056 F511_30165 F511_05935 F511_41012 F511_02445 F511_01770 F511_41826 F511_42541 F511_03788 F511_21824 F511_39645 F511_38473 F511_00655 F511_02543 F511_41986 F511_21963 F511_44499 F511_17953 F511_28605 F511_35808 F511_10395 F511_40541
F511_06331 F511_24872 F511_30713 F511_23143 F511_29389 F511_08338 F511_07092 F511_41101 F511_43241 F511_37679 F511_27727 F511_21985 F511_15920 F511_22950 F511_32243 F511_08973 F511_36002 F511_18599 F511_47213 F511_30854 F511_30012 F511_08820 F511_27775 F511_31472 F511_00320
F511_19701 F511_01767 F511_35400 F511_26717 F511_24003 F511_23317 F511_39872 F511_14922 F511_21390 F511_02794 F511_14041 F511_02514 F511_03859 F511_01480 F511_03506 F511_29572 F511_12418 F511_06157 F511_32033 F511_02907 F511_16131 F511_22303 F511_14833 F511_30374 F511_29705
F511_16483 F511_23940 F511_13989 F511_04588 F511_11574 F511_17221 F511_45209 F511_05690 F511_39642 F511_25496 F511_47017 F511_02853 F511_06936 F511_24162 F511_12592 F511_01578 F511_03048 F511_30087 F511_14192 F511_23459 F511_25853 F511_01539 F511_37157 F511_06876 F511_37581
F511_40449 F511_38702 F511_06864 F511_02851 F511_43434 F511_03519 F511_44614 F511_29376 F511_08882 F511_20354 F511_19354 F511_33346 F511_16518 F511_25130 F511_23078 F511_17028 F511_32185 F511_02431 F511_02788 F511_44759 F511_11160 F511_16832 F511_20757 F511_09590 F511_26308
F511_44342 F511_03021 F511_29758 F511_02112 F511_33277 F511_07396 F511_04667 F511_04984 F511_39393 F511_32670 F511_42625 F511_31842 F511_40131 F511_36573 F511_37849 F511_39883 F511_19876 F511_23353 F511_27576 F511_19627 F511_41022 F511_03065 F511_10020 F511_13519 F511_17889
F511_41283 F511_20854 F511_32250 F511_21643 F511_06747 F511_30683 F511_21150 F511_21983 F511_22978 F511_46617 F511_20113 F511_39295 F511_13907 F511_05933 F511_11872 F511_27395 F511_00430 F511_10536 F511_14008 F511_18359 F511_27289 F511_25525 F511_10345 F511_17101 F511_35865
F511_17486 F511_07676 F511_38155 F511_22308 F511_24354 F511_11719 F511_32110 F511_16317 F511_21819 F511_43694 F511_01988 F511_21596 F511_39320 F511_13697 F511_35617 F511_36168 F511_39264 F511_19177 F511_34285 F511_41547 F511_23801 F511_23373 F511_25367 F511_08452 F511_31215
F511_43920 F511_04872 F511_07464 F511_17335 F511_22362 F511_00920 F511_21646 F511_40059 F511_28604 F511_06478 F511_25040 F511_27751 F511_44313 F511_29808 F511_11621 F511_41891 F511_00253 F511_16799 F511_10540 F511_07748 F511_41982 F511_10565 F511_38929 F511_27483 F511_23318
F511_16193 F511_26568 F511_28014 F511_39798 F511_38492 F511_12516 F511_09326 F511_15133 F511_37162 F511_42954 F511_02245 F511_33912 F511_01445 F511_07367 F511_37069 F511_08286 F511_08998 F511_02699 F511_07358 F511_11414 F511_00054 F511_09319 F511_21968 F511_08215 F511_07970
F511_00933 F511_25668 F511_06073 F511_08957 F511_39803 F511_19970 F511_08398 F511_17847 F511_30187 F511_41399 F511_23163 F511_10699 F511_20833 F511_31832 F511_11383 F511_32732 F511_00388 F511_17357 F511_20808 F511_05325 F511_24678 F511_15972 F511_21723 F511_45933 F511_13784
F511_11396 F511_15604 F511_14882 F511_18961 F511_13629 F511_08924 F511_02804 F511_05154 F511_34304 F511_08429 F511_36826 F511_01899 F511_39840 F511_22869 F511_44498 F511_37733 F511_44373 F511_32579 F511_05984 F511_00353 F511_17952 F511_26186 F511_37876 F511_42570 F511_01135
F511_11190 F511_19107 F511_06776 F511_18229 F511_19328 F511_10913 F511_05916 F511_26846 F511_28536 F511_16375 F511_41617 F511_06438 F511_05807 F511_05501 F511_15409 F511_29199 F511_39548 F511_00695 F511_06998 F511_01685 F511_13796 F511_36248 F511_14256 F511_34464 F511_40145
F511_40353 F511_10614 F511_38438 F511_35283 F511_07643
